Fruitfly-GEM: Cholesterol biosynthesis 3 (Kandustch-Russell pathway)
Organism: Drosophila melanogaster
7 reactions and 2 genes.

1. Delta(14)-sterol reductase (4,4-dimethyl-5alpha-cholesta-8,14-dien-3-beta-ol), EC 1.3.1.70
   H+ + NADPH + 4,4-dimethyl-5alpha-cholesta-8,14-dien-3beta-ol => 4,4-dimethyl-5alpha-cholesta-8-en-3-beta-ol + NADP+  (cytosol)
   Genes: LBR
   Evidence: PMID 11111101

2. 4alpha-methylsterol monooxygenase (4,4-dimethyl-5alpha-cholesta-8-en-3-beta-ol), EC 1.14.18.9
   4,4-dimethyl-5alpha-cholesta-8-en-3-beta-ol + H+ + NADPH + O2 => 4alpha-hydroxymethyl-4beta-methyl-5alpha-cholesta-8-en-3beta-ol + H2O + NADP+  (cytosol)
   Genes: CG1998

3. 4alpha-methylsterol monooxygenase, EC 1.14.18.9
   4alpha-hydroxymethyl-4beta-methyl-5alpha-cholesta-8-en-3beta-ol + H+ + NADPH + O2 => 4alpha-formyl-4beta-methyl-5alpha-cholesta-8-en-3beta-ol + 2 H2O + NADP+  (cytosol)
   Genes: CG1998

4. 4alpha-methylsterol monooxygenase, EC 1.14.18.9
   4alpha-formyl-4beta-methyl-5alpha-cholesta-8-en-3beta-ol + H+ + NADPH + O2 => 4alpha-carboxy-4beta-methyl-5alpha-cholesta-8-en-3beta-ol + H2O + NADP+  (cytosol)
   Genes: CG1998

5. 4alpha-methylsterol monooxygenase (4alpha-methyl-cholesta-8-enol), EC 1.14.18.9
   4alpha-methyl-cholesta-8-enol + H+ + NADPH + O2 => 4alpha-hydroxymethyl-5alpha-cholesta-8-en-3beta-ol + H2O + NADP+  (cytosol)
   Genes: CG1998

6. 4alpha-methylsterol monooxygenase, EC 1.14.18.9
   4alpha-hydroxymethyl-5alpha-cholesta-8-en-3beta-ol + H+ + NADPH + O2 => 4alpha-formyl-5alpha-cholesta-8-en-3beta-ol + 2 H2O + NADP+  (cytosol)
   Genes: CG1998

7. 4alpha-methylsterol monooxygenase (4alpha-formyl-5alpha-cholesta-8-en-3beta-ol), EC 1.14.18.9
   4alpha-formyl-5alpha-cholesta-8-en-3beta-ol + H+ + NADPH + O2 => 4alpha-carboxy-5alpha-cholesta-8-en-3beta-ol + H2O + NADP+  (cytosol)
   Genes: CG1998

Genes: LBR, CG1998